Chromatin organisation > post-translational histone modification > histone deacetylation > HD1 histone deacetylase family > class-I histone deacetylase activities > SNL-HDA19 histone deacetylase complex > associated component SAP18
Magnolia biondii, MapMan bin assignment (PLAZA 5.0)

Identifier: 12.3.2.1.1.2.3
Parent bin: Chromatin organisation > post-translational histone modification > histone deacetylation > HD1 histone deacetylase family > class-I histone deacetylase activities > SNL-HDA19 histone deacetylase complex

Genes assigned to this bin (2):
- MBI04_g06621_MAGBIO
- MBI04_g34692_MAGBIO
